EMBL GEMs Alteromonas macleodii ATCC 27126: Methylglyoxal Metabolism
Organism: Alteromonas macleodii ATCC 27126
6 reactions and 7 genes.
The model file names no subsystems; reactions are grouped by the subsystem or pathway that their identifiers have in BiGG, VMH, KEGG or MetaCyc, so a group may be only a fragment of its pathway.

1. Lacaldehyde reductase (R-propane-1,2-diol forming), EC 1.1.1.77
   H+ + D-Lactaldehyde + NADH <-> (R)-Propane-1,2-diol + NAD+  (cytosol)
   Genes: WP_041693433.1

2. Methylglyoxal synthase, EC 4.2.3.3
   Dihydroxyacetone phosphate -> Methylglyoxal + Phosphate  (cytosol)
   Genes: VYL93_RS10445 or VYL93_RS03440 (can also be spontaneous)

3. Aldose reductase (methylglyoxal), EC 1.1.1.-
   H+ + Methylglyoxal + NADPH -> Acetol + NADP+  (cytosol)
   Genes: dkgB or dkgB

4. L-Lactaldehyde:NADP+ 1-oxidoreductase, EC 1.2.1.49
   H+ + Methylglyoxal + NADPH -> L-Lactaldehyde + NADP+  (cytosol)
   Genes: VYL93_RS14080

5. Lactoylglutathione lyase, EC 4.4.1.5
   Reduced glutathione + Methylglyoxal -> (R)-S-Lactoylglutathione  (cytosol)
   Genes: gloA or gloA

6. Hydroxyacylglutathione hydrolase, EC 3.1.2.6
   H2O + (R)-S-Lactoylglutathione -> Reduced glutathione + H+ + D-Lactate  (cytosol)
   Genes: gloB